Organism: Mus musculus (translated from human by orthology)

Regulation collected from pathway and interaction resources:
Ar (Androgen receptor) regulates transcription of [this gene product] [HTRIdb; PMID 20610535]

Target: Ptgr1
Identifier: Q91YR9
Protein name: Prostaglandin reductase 1